EMBL GEMs Flavobacterium saccharophilum DSM 1811: Exchange and demand reactions
Organism: Flavobacterium saccharophilum DSM 1811
171 reactions.

Boundary reactions, extracellular space, both ways: D-Glucose; H2O; 1,4-alpha-D-glucan; H+; 2-Phosphoglycolate; L-Leucine; 3 Hydroxyphenylacetic acid; 4-Aminobenzoate; 4-Hydroxybenzaldehyde; 4-Hydroxybenzoate; Chloride; 5-Dehydro-D-gluconate; L-Arabinose; L Arabinitol; 4-Aminobutanoate; Acetaldehyde; Acetate; Choline; Phosphate; Adenosine; Inosine; Ammonium; 2-Oxoglutarate; L-Malate; L-Asparagine; L-Glutamine; L-Arginine; Maltose; Amylose (n=300 repeat units, alpha-1,4-glc); D Arabinose; Fe3+; Ornithine; L-Aspartate; Arsenite; Arsenate; Potassium; L-Proline; Cellobiose; Methanol; Butanesulfonate; Butyrate (n-C4:0); Benzoate; Calcium; Choline sulfate; Citrate; L-Citrulline; Magnesium; Mn2+; Co2+; Zinc; Succinate; Formate; Oxalate; CO2; Core oligosaccharide lipid A; Cu2+; Cu+; O2; L-Glutamate; Cytidine; Diacetyl; Deoxyadenosine; Deoxyinosine; Decanoate (n-C10:0); Deoxycytidine; Deoxyguanosine; Dimethyl sulfide; Dimethyl sulfoxide; D-Serine; Deoxyuridine; D-Galacturonate; Ethanolamine; Ethanol; H2; Fe2+; Enterochelin; Fe-enterobactin; Ferroxamine; Ferroxamine minus Fe(3); L-Fucose; Fumarate; D-Glucose 1-phosphate; Alpha-D-Galactose 1-phosphate; D-Galactose; D-Galactarate; Galactomannan(n=4 repeat units mannose, alpha-1,4 man); Galactomannan (n=600 repeat units mannose, alpha-1,4 man); Galactomannan(n=6 repeat units mannose, alpha-1,4 man); Galactitol; Reduced glutathione; D-Gluconate; D Gluconate; D-Glucuronate; Beta-1,3/1,4-glucan (Barley, n=6, Glc beta1->3,4 Glc); Beta-1,3/1,4-glucan (Barley, n=4, Glc beta1->3,4 Glc); Glycogen (n=1500 repeat units) (glc alpha 1,4/6 glc); Glycerol; Guanosine; Guanine; Carbonic acid; Hydrogen sulfide; L-Homoserine; 4-Hydroxyphenylacetate; Hypoxanthine; Hexanoate (n-C6:0); Isobutyrate; Indole 3 acetaldehyde; L-Idonate; L-Isoleucine; Myo-Inositol; KDO(2)-lipid IV(A); Alpha L Arabinan; Lactose; L-alanine-D-glutamate; L-alanine-L-glutamate; Laminaribiose; Laminarin (n=30 repeat units, beta -1,3 glc); L-Lyxose; Maltoheptaose; D-Mannose 1-phosphate; Mannotetraose; Melibiose; L-Methionine; Undecaprenyl diphosphate; NMN; Nitrite; N Ribosylnicotinamide C11H15N2O5; Nitrate; Nitric oxide; Uridine; (O16 antigen)x4 core oligosaccharide lipid A; Oxaloacetate; Octanoate (n-C8:0); Orotate; Phenylacetaldehyde; Phenylacetic acid; Propionate (n-C3:0); L-Prolinylglycine; Putrescine; Pyruvate; Sulfate; L-Valine; Raffinose; Ribitol; Spermidine; Urea; L-Rhamnose; D-Sorbitol; Shikimate; Sulfite.
Boundary reactions, extracellular space, both ways: Sulfur; Sucrose; D-tartrate; Thymidine; Toluene; Trehalose; Thiosulfate; Undecaprenyl phosphate; Uracil; Xanthosine; Xylan (12 backbone units, 3 glcur side chain); Xylan (4 backbone units, 1 glcur side chain); Xylan (8 backbone units, 2 glcur side chain); Xylotriose; D-Xylose; Xylobiose.
Boundary reactions, cytosol, leaves the system: P-Cresol; 5'-deoxyribose; Heme O; Lipoate (protein bound); Siroheme.